AGORA2 Neisseria flavescens NRL30031 H210: Folate metabolism
Organism: Neisseria flavescens NRL30031 H210
29 reactions and 31 genes.
Reactions are grouped by the subsystem they have in other AGORA2 strains.

1. 4-amino-4-deoxychorismate synthase (ADCS), EC 2.6.1.85
   chorismate + L-glutamine => 4-amino-4-deoxychorismate + L-glutamate  (cytoplasm)
   Genes: 546264.5.157_21.peg or 546264.5.812_22.peg

2. 4-aminobenzoate synthase (ADCL), EC 4.1.3.38
   4-amino-4-deoxychorismate => 4-Aminobenzoate + H+ + Pyruvate  (cytoplasm)
   Genes: 546264.5.812_22.peg

3. dihydropteroate synthase (DHPS), EC 2.5.1.15
   2-Amino-4-hydroxy-6-hydroxymethyl-7,8-dihydropteridine + 4-Aminobenzoate => Dihydropteroate + H2O  (cytoplasm)
   Genes: folP [WP_003680102.1] or NEIFLAOT_RS04285 or aroA [WP_003680793.1]

4. dihydrofolate synthase (DHFS), EC 6.3.2.12
   ATP + Dihydropteroate + L-glutamate => ADP + 7,8-Dihydrofolate + H+ + phosphate  (cytoplasm)
   Genes: 546264.5.546_11_19.peg

5. dihydrofolate reductase (DHFOR2), EC 1.5.1.3
   7,8-Dihydrofolate + NADP+ <=> Folate + NADPH  (cytoplasm)
   Genes: NEIFLAOT_RS09995 or FAH67_RS09520 [WP_003682374.1]

6. Dihydrofolate Reductase (DHFR), EC 1.5.1.3
   7,8-Dihydrofolate + H+ + NADPH <=> NADP+ + 5,6,7,8-Tetrahydrofolate  (cytoplasm)
   Genes: 546264.5.2037_12.peg

7. 5-Formyltetrahydrofolate:L-glutamate N-formiminotransferase (5MTHFGLUNFT)
   5-formyltetrahydrofolate(2-) + L-glutamate <=> H+ + N-Formyl-L-glutamate + 5,6,7,8-Tetrahydrofolate  (cytoplasm)
   Genes: fmt [WP_003678678.1] or NEIFLAOT_RS00130

8. TetrahydrofolateL-glutamate gamma-ligase (ADP-forming) (FPGS_tm), EC 6.3.2.17
   ATP + L-glutamate + 5,6,7,8-Tetrahydrofolate => ADP + H+ + phosphate + Tetrahydrofolyl-[Glu](2)  (cytoplasm)
   Genes: 546264.5.546_11_19.peg

9. Formate-Tetrahydrofolate Ligase (FTHFL), EC 6.3.2.17
   ATP + Formate + 5,6,7,8-Tetrahydrofolate => 10-Formyltetrahydrofolate + ADP + phosphate  (cytoplasm)
   Genes: FAH67_RS00265 [WP_003680125.1] or NEIFLAOT_RS04335

10. Folylpolyglutamate Synthetase (10Fthf) (FPGS7), EC 6.3.2.17
   10-Formyltetrahydrofolate + ATP + 4 L-glutamate => 10-formyltetrahydrofolate-[Glu](5) + ADP + 3 H2O + H+ + phosphate  (cytoplasm)
   Genes: (NEIFLAOT_RS02590 or NEIFLAOT_RS02585) and (NEIFLAOT_RS02585 or NEIFLAOT_RS02590)

11. Methenyltetrahydrofolate Cyclohydrolase (MTHFC), EC 3.5.4.9
   H2O + 5,10-Methenyltetrahydrofolate <=> 10-Formyltetrahydrofolate + H+  (cytoplasm)
   Genes: FAH67_RS00265 [WP_003680125.1] or NEIFLAOT_RS04335 or (NEIFLAOT_RS05045 and NEIFLAOT_RS05045)

12. Glutamate formiminotransferase (EC 2.1.2.5) @ Glutamate formyltransferase (GLUFORT)
   5-Formiminotetrahydrofolate + L-glutamate <=> N-Formimidoyl-L-glutamate + H+ + 5,6,7,8-Tetrahydrofolate  (cytoplasm)
   Genes: fmt [WP_003678678.1] or NEIFLAOT_RS00130

13. Glycine Cleavage System (GLYCL), EC 2.1.2.10
   Glycine + NAD+ + 5,6,7,8-Tetrahydrofolate => CO2 + 5,10-Methylenetetrahydrofolate + NADH + Ammonium  (cytoplasm)
   Genes: purN [WP_039864363.1] or FAH67_RS05710 [WP_039863911.1] or NEIFLAOT_RS09845

14. methylenetetrahydrofolate reductase NADPH2 (METFR), EC 1.5.1.20
   5-Methyltetrahydrofolate + NADP+ <=> 2 H+ + 5,10-Methylenetetrahydrofolate + NADPH  (cytoplasm)
   Genes: NEIFLAOT_RS09480 or metF [WP_003682095.1]

15. Methylenetetrahydrofolate Dehydrogenase (NADP) (MTHFD), EC 1.5.1.5
   5,10-Methylenetetrahydrofolate + NADP+ <=> 5,10-Methenyltetrahydrofolate + NADPH  (cytoplasm)
   Genes: NEIFLAOT_RS05045 and NEIFLAOT_RS05045

16. aminomethyltransferase (FOMETR)
   5-formyltetrahydrofolate(2-) + H+ <=> H2O + 5,10-Methenyltetrahydrofolate  (cytoplasm)
   Genes: purN [WP_039864363.1] or FAH67_RS05710 [WP_039863911.1] or NEIFLAOT_RS09845

17. rxn03005 (THFHL)
   N2-Formyl-N1-(5-phospho-D-ribosyl)glycinamide + 2 H+ + 5,6,7,8-Tetrahydrofolate <=> N1-(5-Phospho-D-ribosyl)glycinamide + H2O + 5,10-Methenyltetrahydrofolate  (cytoplasm)
   Genes: FAH67_RS05710 [WP_039863911.1] or NEIFLAOT_RS09845 or purN [WP_039864363.1]

18. dihydropteroate synthase (FOLD3), EC 2.5.1.15
   2-Amino-4-hydroxy-6-hydroxymethyl-7,8-dihydropteridine diphosphate + 4-Aminobenzoate => Dihydropteroate + Diphosphate  (cytoplasm)
   Genes: 546264.5.890.peg

19. alkaline phosphatase (Dihydroneopterin) (AKP1), EC 3.1.3.1
   7,8-dihydroneopterin 3-triphosphate(4-) + 3 H2O => Dihydroneopterin + 2 H+ + 3 phosphate  (cytoplasm)
   Genes: NEIFLAOT_RS00290 or WP_003680990.1

20. dihydroneopterin aldolase (DHNPA), EC 4.1.2.25
   Dihydroneopterin => 2-Amino-4-hydroxy-6-hydroxymethyl-7,8-dihydropteridine + glycolaldehyde  (cytoplasm)
   Genes: 546264.5.540_7.peg

21. 2-amino-4-hydroxy-6-hydroxymethyldihydropteridine diphosphokinase (HPPK), EC 2.7.6.3
   2-Amino-4-hydroxy-6-hydroxymethyl-7,8-dihydropteridine + ATP => 2-Amino-4-hydroxy-6-hydroxymethyl-7,8-dihydropteridine diphosphate + AMP + H+  (cytoplasm)
   Genes: 546264.5.1890.peg

22. Meso-diaminopimelate D-dehydrogenase (DAPMDH), EC 1.4.1.16
   meso-2,6-Diaminoheptanedioate + H2O + NADP+ <=> H+ + L-2-Amino-6-oxopimelate + NADPH + Ammonium  (cytoplasm)
   Genes: 546264.5.1652.peg

23. Dihydroneopterin triphosphate pyrophosphatase (DNTPPA), EC 3.6.1.-
   7,8-dihydroneopterin 3-triphosphate(4-) + H2O => Dihydroneopterin monophosphate + H+ + Diphosphate  (cytoplasm)

24. Dihydroneopterin monophosphate dephosphorylase (DNMPPA), EC 3.6.1.-
   Dihydroneopterin monophosphate + H2O => Dihydroneopterin + phosphate  (cytoplasm)

25. 5-Formethyltetrahydrofolate Cyclo-Ligase (FTHFCL), EC 6.3.3.2
   5-formyltetrahydrofolate(2-) + ATP => ADP + 5,10-Methenyltetrahydrofolate + phosphate  (cytoplasm)
   Genes: NEIFLAOT_RS10595 or FAH67_RS10460 [WP_003682669.1] or FAH67_RS03180 [WP_003679718.1]

26. GTP 7, 8-8, 9-Dihydrolase (r0120), EC 3.5.4.16
   GTP + H2O => Formamidopyrimidine nucleoside triphosphate  (cytoplasm)
   Genes: NEIFLAOT_RS06465

27. Formamidopyrimidine Nucleoside Triphosphate 7, 8-8, 9-Dihydrolase (r0775), EC 3.5.4.16
   Formamidopyrimidine nucleoside triphosphate + H2O => 2,5-Diaminopyrimidine nucleoside triphosphate + Formate + H+  (cytoplasm)
   Genes: NEIFLAOT_RS06465

28. GTP 7, 8-8, 9-Dihydrolase (r0777), EC 3.5.4.16
   2,5-Diaminopyrimidine nucleoside triphosphate => 2,5-Diamino-6-(5-triphosphoryl-3,4-trihydroxy-2-oxopentyl)- amino-4-oxopyrimidine  (cytoplasm)
   Genes: NEIFLAOT_RS06465

29. 2-Amino-4-Hydroxy-6- (Erythro-1, 2, 3-Trihydroxypropyl) Dihydropteridine Triphosphate 7, 8-8, 9-Dihydrolase (r0708), EC 3.5.4.16
   7,8-dihydroneopterin 3-triphosphate(4-) + H2O => 2,5-Diamino-6-(5-triphosphoryl-3,4-trihydroxy-2-oxopentyl)- amino-4-oxopyrimidine  (cytoplasm)
   Genes: NEIFLAOT_RS06465

Genes: fmt, NEIFLAOT_RS00130, 546264.5.812_22.peg, 546264.5.157_21.peg, NEIFLAOT_RS00290, WP_003680990.1, 546264.5.1652.peg, NEIFLAOT_RS09995, FAH67_RS09520, 546264.5.2037_12.peg, 546264.5.546_11_19.peg, 546264.5.540_7.peg, folP, NEIFLAOT_RS04285, aroA, 546264.5.890.peg, purN, FAH67_RS05710, NEIFLAOT_RS09845, NEIFLAOT_RS02590, NEIFLAOT_RS02585, NEIFLAOT_RS10595, FAH67_RS10460, FAH67_RS03180, FAH67_RS00265, NEIFLAOT_RS04335, 546264.5.1890.peg, NEIFLAOT_RS09480, metF, NEIFLAOT_RS05045, NEIFLAOT_RS06465